Pathway: Pantothenate and CoA biosynthesis - Thalassiosira pseudonana
KEGG pathway tps00770
Organism: Thalassiosira pseudonana (Eukaryotes > Protists > Stramenopiles > Diatoms)
Derived from the reference map by orthology, which does not show that the pathway is active here.
Class: Metabolism > Metabolism of cofactors and vitamins

[Coenzyme A biosynthesis, pantothenate => CoA (module M00120, partly present)]
1) Pantothenate => D-4'-Phosphopantothenate. ATP + Pantothenate <=> ADP + D-4'-Phosphopantothenate (R03018, EC 2.7.1.33). Catalysed by type II pantothenate kinase: THAPS_15292.
2) D-4'-Phosphopantothenate => (R)-4'-Phosphopantothenoyl-L-cysteine. ATP + D-4'-Phosphopantothenate + L-Cysteine <=> AMP + Diphosphate + (R)-4'-Phosphopantothenoyl-L-cysteine (R04230, EC 6.3.2.51). Catalysed by phosphopantothenate---cysteine ligase (ATP): THAPSDRAFT_15545.
3) (R)-4'-Phosphopantothenoyl-L-cysteine => Pantetheine 4'-phosphate. (R)-4'-Phosphopantothenoyl-L-cysteine <=> Pantetheine 4'-phosphate + CO2 (R03269, EC 4.1.1.36). Catalysed by phosphopantothenoylcysteine decarboxylase: HAL3 (THAPSDRAFT_262514).
4) Pantetheine 4'-phosphate <=> Dephospho-CoA. Reaction R03035. No gene is listed for this step.
5) Dephospho-CoA => CoA. ATP + Dephospho-CoA <=> ADP + CoA (R00130, EC 2.7.1.24). Catalysed by dephospho-CoA kinase: THAPSDRAFT_33376, THAPS_35328.

[Further reactions]
- 3-Methyl-2-oxobutanoic acid => 2-Dehydropantoate. 5,10-Methylenetetrahydrofolate + 3-Methyl-2-oxobutanoic acid + H2O <=> Tetrahydrofolate + 2-Dehydropantoate (R01226, EC 2.1.2.11). Catalysed by 3-methyl-2-oxobutanoate hydroxymethyltransferase: THAPSDRAFT_3959.
- L-Valine <=> 3-Methyl-2-oxobutanoic acid. L-Valine + 2-Oxoglutarate <=> 3-Methyl-2-oxobutanoic acid + L-Glutamate (R01214, EC 2.6.1.42). Catalysed by branched-chain amino acid aminotransferase: THAPSDRAFT_20816, THAPSDRAFT_21813, THAPSDRAFT_35186.
- 3-Aminopropanal => beta-Alanine. 3-Aminopropanal + NAD+ + H2O <=> beta-Alanine + NADH + H+ (R00904, EC 1.2.1.3). Catalysed by aldehyde dehydrogenase (NAD+): ALD3 (THAPSDRAFT_21238), ALD1 (THAPSDRAFT_268550), THAPS_35420.
- Pyruvate => (S)-2-Acetolactate. (S)-2-Acetolactate + CO2 <=> 2 Pyruvate (R00226, EC 2.2.1.6). Catalysed by acetolactate synthase I/II/III large subunit: THAPSDRAFT_23175.
- (S)-2-Acetolactate => (R)-2,3-Dihydroxy-3-methylbutanoate. (R)-2,3-Dihydroxy-3-methylbutanoate + NADP+ <=> (S)-2-Acetolactate + NADPH + H+ (R04439, EC 1.1.1.86). Catalysed by ketol-acid reductoisomerase: THAPSDRAFT_23228.
- (R)-2,3-Dihydroxy-3-methylbutanoate => 3-Methyl-2-oxobutanoic acid. (R)-2,3-Dihydroxy-3-methylbutanoate <=> 3-Methyl-2-oxobutanoic acid + H2O (R04441, EC 4.2.1.9). Catalysed by dihydroxy-acid dehydratase: DAD1 (THAPSDRAFT_27997).
- Pantetheine => Pantetheine 4'-phosphate. ATP + Pantetheine <=> ADP + Pantetheine 4'-phosphate (R02971, EC 2.7.1.33). Catalysed by type II pantothenate kinase: THAPS_15292.
- N-((R)-Pantothenoyl)-L-cysteine => (R)-4'-Phosphopantothenoyl-L-cysteine. ATP + N-((R)-Pantothenoyl)-L-cysteine <=> ADP + (R)-4'-Phosphopantothenoyl-L-cysteine (R04391, EC 2.7.1.33). Catalysed by type II pantothenate kinase: THAPS_15292.
